Organism: Halomonas ventosae. Proteins placed by automatic annotation (unreviewed entries).

Sub-pathway: AMP from ADP
Step 1 of 1: adenylate kinase (EC 2.7.4.3). Genes: adk (BCL64_106103, A0A2T0VN19), adk (DFO68_10645, A0A4R6HNC2)
  AMP + ATP = 2 ADP [RHEA:12973]

Sub-pathway: AMP from adenine
Step 1 of 1: adenine phosphoribosyltransferase (EC 2.4.2.7). Genes: apt (BCL64_11454, A0A2T0VGD1), apt (DFO68_101253, A0A4R6I4X0)
  AMP + diphosphate = 5-phospho-alpha-D-ribose 1-diphosphate + adenine [RHEA:16609]

Pathway: AMP biosynthesis via salvage pathway (purine metabolism) in Halomonas ventosae.
